DNA replication - Slackia heliotrinireducens
KEGG pathway shi03030
Organism: Slackia heliotrinireducens (Prokaryotes > Bacteria > Actinomycetota > Slackia)
Projected from a reference pathway through KEGG orthologs, so not all of it need apply to this organism.
Class: Genetic Information Processing > Replication and repair

Genes
  Shel_21370: DNA-directed DNA polymerase III PolC [K02337; EC 2.7.7.7]
  Shel_02330: DNA polymerase III, subunit gamma/tau [K02343; EC 2.7.7.7]
  Shel_16180: DNA polymerase III, gamma/tau subunit [K02341; EC 2.7.7.7]
  Shel_10260: DNA polymerase III, delta subunit [K02340; EC 2.7.7.7]
  Shel_00020: DNA polymerase III, beta subunit [K02338; EC 2.7.7.7]
  Shel_27870: primary replicative DNA helicase [K02314; EC 5.6.2.3]
  Shel_09410: DNA primase, catalytic core [K02316; EC 2.7.7.101]
  Shel_20180: single-stranded DNA-binding protein [K03111]
  Shel_20510: single-stranded DNA-binding protein [K03111]
  Shel_27910: single stranded DNA-binding protein [K03111]
  Shel_10510: ribonuclease HI [K03469; EC 3.1.26.4]
  Shel_10380: ribonuclease HII [K03470; EC 3.1.26.4]
  Shel_12990: DNA polymerase I [K02335; EC 2.7.7.7]
  Shel_26670: DNA ligase, NAD-dependent [K01972; EC 6.5.1.2]
